Tyrosine metabolism in unclassified Ruminococcaceae (metagenomic species pangenome msp_0565)
Subsystem of Gut microbiome atlas model msp_0565, a genome-scale metabolic model of unclassified Ruminococcaceae (metagenomic species pangenome msp_0565). It holds 3 reactions.
The model file names no subsystems; reactions are grouped by the subsystem or pathway that their identifiers have in BiGG, VMH, KEGG or MetaCyc, so a group may be only a fragment of its pathway.

1. rxn01203, EC 4.1.2.-
   2,4-Dihydroxyhept-2-enedioate => Pyruvate + 4-Oxobutanoate  (cytosol)

2. 4-Hydroxyphenylacetate:CoA ligase (AMP-forming) (rxn01946), EC 6.2.1.30, 6.2.1.-
   ATP + CoA + H+ + 4-Hydroxyphenylacetate => PPi + AMP + 4-Hydroxyphenylacetyl-CoA  (cytosol)

3. 3,4-Dihydroxyphenylethyleneglycol:NAD+ oxidoreductase (rxn03333), EC 1.1.1.1
   NADH + H+ + 3,4-Dihydroxymandelaldehyde => NAD + 3,4-Dihydroxyphenylethyleneglycol  (cytosol)